# Glyoxylate and dicarboxylate metabolism - Burkholderia plantarii ATCC 43733
KEGG pathway bpla00630
Organism: Burkholderia plantarii ATCC 43733 (Prokaryotes > Bacteria > Betaproteobacteria > Burkholderia)
The steps and any description are KEGG's general ones. This genome's genes are matched to them by orthology.
Class: Metabolism > Carbohydrate metabolism

[Glyoxylate cycle (module M00012, complete in this genome)]
1) Acetyl-CoA + Oxaloacetate <=> Citrate. Citrate + CoA <=> Acetyl-CoA + H2O + Oxaloacetate (R00351, EC 2.3.3.1, 2.3.3.5). Catalysed by citrate synthase: bpln_1g11210, bpln_1g29460, bpln_2g18920; 2-methylcitrate synthase: bpln_2g28580.
2) Citrate <=> cis-Aconitate. Citrate <=> cis-Aconitate + H2O (R01325, EC 4.2.1.3). Catalysed by aconitate hydratase: bpln_2g19030, bpln_2g24750; aconitate hydratase 2 / 2-methylisocitrate dehydratase: bpln_2g10230.
3) cis-Aconitate <=> Isocitrate. Isocitrate <=> cis-Aconitate + H2O (R01900, EC 4.2.1.3). Catalysed by aconitate hydratase: bpln_2g19030, bpln_2g24750; aconitate hydratase 2 / 2-methylisocitrate dehydratase: bpln_2g10230.
4) Isocitrate => Glyoxylate. Isocitrate <=> Succinate + Glyoxylate (R00479, EC 4.1.3.1). Catalysed by isocitrate/methylisocitrate lyase: bpln_1g24520.
5) Acetyl-CoA + Glyoxylate => (S)-Malate. (S)-Malate + CoA <=> Acetyl-CoA + H2O + Glyoxylate (R00472, EC 2.3.3.9). Catalysed by malate synthase: bpln_2g19680. Alternatively: L-Malyl-CoA <=> Acetyl-CoA + Glyoxylate (R00473, EC 4.1.3.24). Catalysed by malyl-CoA/(S)-citramalyl-CoA lyase: bpln_2g17560. Then: L-Malyl-CoA + H2O <=> (S)-Malate + CoA (R10612). No gene is listed for this reaction.
6) (S)-Malate <=> Oxaloacetate. (S)-Malate + NAD+ <=> Oxaloacetate + NADH + H+ (R00342, EC 1.1.1.37). Catalysed by malate dehydrogenase: bpln_2g18990.

[Photorespiration (module M00532, partly present)]
1) D-Ribulose 1,5-bisphosphate => 2-Phosphoglycolate + 3-Phospho-D-glycerate. Reaction R03140. No gene is listed for this step.
2) 2-Phosphoglycolate => Glycolate. 2-Phosphoglycolate + H2O <=> Glycolate + Orthophosphate (R01334, EC 3.1.3.18). Catalysed by phosphoglycolate phosphatase: bpln_1g04140, bpln_1g09380, bpln_2g16060, bpln_2g25910.
3) Glycolate + Oxygen <=> Glyoxylate + Hydrogen peroxide (R00475, EC 1.1.3.15). Catalysed by glycolate dehydrogenase FAD-linked subunit: bpln_1g05930; glycolate dehydrogenase FAD-binding subunit: bpln_1g05920; glycolate dehydrogenase iron-sulfur subunit: bpln_1g05910.
4) Hydrogen peroxide => Oxygen. 2 Hydrogen peroxide <=> Oxygen + 2 H2O (R00009, EC 1.11.1.6). Catalysed by catalase: bpln_1g00060, bpln_1g05850, bpln_1g10810, bpln_1g14090, bpln_2g02210, bpln_2g03450, bpln_2g27070, bpln_2g27720.
5) From the product of step 3: Glyoxylate + L-Glutamate => 2-Oxoglutarate + Glycine. Glycine + 2-Oxoglutarate <=> Glyoxylate + L-Glutamate (R00372, EC 2.6.1.44, 2.6.1.-). Catalysed by alanine-glyoxylate transaminase / serine-glyoxylate transaminase / serine-pyruvate transaminase: bpln_1g12340; 2-aminoadipate transaminase: bpln_1g27980, bpln_2g25400.
  Alternative to step 5: Glyoxylate => Glycine. L-Alanine + Glyoxylate <=> Pyruvate + Glycine (R00369, EC 2.6.1.44, 2.6.1.-). Catalysed by alanine-glyoxylate transaminase / serine-glyoxylate transaminase / serine-pyruvate transaminase: bpln_1g12340; 2-aminoadipate transaminase: bpln_1g27980, bpln_2g25400.
6) Glycine => L-Serine. 5,10-Methylenetetrahydrofolate + Glycine + H2O <=> Tetrahydrofolate + L-Serine (R00945, EC 2.1.2.1). Catalysed by glycine hydroxymethyltransferase: bpln_1g06620, bpln_2g04230.
7) L-Serine + Glyoxylate <=> Hydroxypyruvate + Glycine (R00588, EC 2.6.1.45). Catalysed by alanine-glyoxylate transaminase / serine-glyoxylate transaminase / serine-pyruvate transaminase: bpln_1g12340.
8) Hydroxypyruvate => D-Glycerate. D-Glycerate + NAD+ <=> Hydroxypyruvate + NADH + H+ (R01388, EC 1.1.1.81). Catalysed by glyoxylate/hydroxypyruvate/2-ketogluconate reductase: bpln_1g09270, bpln_1g19890; glyoxylate/hydroxypyruvate reductase: bpln_1g33340, bpln_2g17000. Alternatively: D-Glycerate + NADP+ <=> Hydroxypyruvate + NADPH + H+ (R01392, EC 1.1.1.79, 1.1.1.81). Catalysed by glyoxylate/hydroxypyruvate/2-ketogluconate reductase: bpln_1g09270, bpln_1g19890; glyoxylate/hydroxypyruvate reductase: bpln_1g33340, bpln_2g17000.
9) D-Glycerate => 3-Phospho-D-glycerate. Reaction R01514. No gene is listed for this step.
10) From the product of step 7: Glycine => Ammonia. Glycine + Tetrahydrofolate + NAD+ <=> 5,10-Methylenetetrahydrofolate + Ammonia + CO2 + NADH + H+ (R01221, EC 1.4.1.27). Catalysed by glycine cleavage system P protein (glycine dehydrogenase): bpln_1g00970; dihydrolipoyl dehydrogenase: bpln_1g15900, bpln_1g25660, bpln_2g02850; glycine cleavage system T protein (aminomethyltransferase): bpln_1g00990; glycine cleavage system H protein: bpln_1g00980.

[Ethylmalonyl pathway (module M00373, partly present)]
1) Acetyl-CoA => Acetoacetyl-CoA. 2 Acetyl-CoA <=> CoA + Acetoacetyl-CoA (R00238, EC 2.3.1.9). Catalysed by acetyl-CoA C-acetyltransferase: bpln_1g20210, bpln_1g21310, bpln_1g33180, bpln_2g15920.
2) Acetoacetyl-CoA => (R)-3-Hydroxybutanoyl-CoA. (R)-3-Hydroxybutanoyl-CoA + NADP+ <=> Acetoacetyl-CoA + NADPH + H+ (R01977, EC 1.1.1.36). Catalysed by acetoacetyl-CoA reductase: bpln_1g21300.
3) (R)-3-Hydroxybutanoyl-CoA => Crotonoyl-CoA. (R)-3-Hydroxybutanoyl-CoA <=> Crotonoyl-CoA + H2O (R03027, EC 4.2.1.55). Catalysed by 3-hydroxybutyryl-CoA dehydratase: bpln_1g17920, bpln_2g01610.
4) Crotonoyl-CoA => (2S)-Ethylmalonyl-CoA. (2S)-Ethylmalonyl-CoA + NADP+ <=> Crotonoyl-CoA + CO2 + NADPH + H+ (R09291, EC 1.3.1.85). Catalysed by crotonyl-CoA carboxylase/reductase: bpln_1g17940.
5) (2S)-Ethylmalonyl-CoA => (2R)-Ethylmalonyl-CoA. Reaction R09979. No gene is listed for this step.
6) (2R)-Ethylmalonyl-CoA => (2S)-Methylsuccinyl-CoA. Reaction R09292. No gene is listed for this step.
7) (2S)-Methylsuccinyl-CoA => 2-Methylfumaryl-CoA. Reaction R09293. No gene is listed for this step.
8) 2-Methylfumaryl-CoA => L-erythro-3-Methylmalyl-CoA. Reaction R05076. No gene is listed for this step.
9) L-erythro-3-Methylmalyl-CoA => Propanoyl-CoA + Glyoxylate. Propanoyl-CoA + Glyoxylate <=> L-erythro-3-Methylmalyl-CoA (R00934, EC 4.1.3.24). Catalysed by malyl-CoA/(S)-citramalyl-CoA lyase: bpln_2g17560.
10) Glyoxylate <=> L-Malyl-CoA. Reaction R00473 (bpln_2g17560), as in step 5 of module M00012.
11) L-Malyl-CoA => (S)-Malate. Reaction R10612. No gene is listed for this step.
12) From the product of step 9: Propanoyl-CoA => (S)-Methylmalonyl-CoA. Reaction R01859. No gene is listed for this step.
13) (S)-Methylmalonyl-CoA => (R)-Methylmalonyl-CoA. Reaction R02765. No gene is listed for this step.
14) (R)-Methylmalonyl-CoA <=> Succinyl-CoA (R00833, EC 5.4.99.2). Catalysed by methylmalonyl-CoA mutase: bpln_2g03940.

[Further reactions]
  Glyoxylate => 2-Hydroxy-3-oxopropanoate. 2 Glyoxylate <=> 2-Hydroxy-3-oxopropanoate + CO2 (R00013, EC 4.1.1.47). Catalysed by tartronate-semialdehyde synthase: bpln_1g22140.
  Oxalate => Formate. Oxalate <=> Formate + CO2 (R00522, EC 4.1.1.2). Catalysed by oxalate decarboxylase: bpln_1g07690.
  Formate <=> CO2. Formate + NAD+ <=> H+ + CO2 + NADH (R00519, EC 1.17.1.9). Catalysed by formate dehydrogenase major subunit: bpln_1g08510, bpln_2g18560, bpln_2g18570; formate dehydrogenase iron-sulfur subunit: bpln_1g08520, bpln_2g18550; formate dehydrogenase subunit delta: bpln_1g08500; formate dehydrogenase subunit gamma: bpln_1g08530, bpln_2g18540.
  Oxalyl-CoA => Formyl-CoA. Oxalyl-CoA <=> Formyl-CoA + CO2 (R01908, EC 4.1.1.8). Catalysed by oxalyl-CoA decarboxylase: bpln_2g11760.
  Formyl-CoA => Oxalyl-CoA + Formate. Formyl-CoA + Oxalate <=> Formate + Oxalyl-CoA (R07290, EC 2.8.3.16). Catalysed by formyl-CoA transferase: bpln_2g11750.
  Glycolaldehyde <=> Glycolate. Glycolaldehyde + NAD+ + H2O <=> Glycolate + NADH + H+ (R01333, EC 1.2.1.21). Catalysed by lactaldehyde dehydrogenase / glycolaldehyde dehydrogenase: bpln_2g07760.
  Glycolate <=> Glyoxylate. Glycolate + NADP+ <=> Glyoxylate + NADPH + H+ (R00465, EC 1.1.1.79). Catalysed by glyoxylate/hydroxypyruvate/2-ketogluconate reductase: bpln_1g09270, bpln_1g19890; glyoxylate/hydroxypyruvate reductase: bpln_1g33340, bpln_2g17000.
  Glycolate => Glyoxylate. Glycolate + Acceptor <=> Glyoxylate + Reduced acceptor (R00476, EC 1.1.99.14). Catalysed by glycolate dehydrogenase FAD-linked subunit: bpln_1g05930; glycolate dehydrogenase FAD-binding subunit: bpln_1g05920; glycolate dehydrogenase iron-sulfur subunit: bpln_1g05910.
  L-Glutamate => L-Glutamine. ATP + L-Glutamate + Ammonia <=> ADP + Orthophosphate + L-Glutamine (R00253, EC 6.3.1.2). Catalysed by glutamine synthetase: bpln_1g25920, bpln_1g26030, bpln_2g20640.
  Hydroxypyruvate <=> 2-Hydroxy-3-oxopropanoate (R01394, EC 5.3.1.22). Catalysed by hydroxypyruvate isomerase: bpln_1g22150.
  D-Glycerate <=> 2-Hydroxy-3-oxopropanoate. D-Glycerate + NAD+ <=> 2-Hydroxy-3-oxopropanoate + NADH + H+ (R01745, EC 1.1.1.60). Catalysed by 2-hydroxy-3-oxopropionate reductase: bpln_1g22160.
  D-Glycerate <=> 2-Hydroxy-3-oxopropanoate. D-Glycerate + NADP+ <=> 2-Hydroxy-3-oxopropanoate + NADPH + H+ (R01747, EC 1.1.1.60). Catalysed by 2-hydroxy-3-oxopropionate reductase: bpln_1g22160.
  D-Glycerate => 2-Phospho-D-glycerate. D-Glycerate + ATP <=> 2-Phospho-D-glycerate + ADP (R08572, EC 2.7.1.165). Catalysed by glycerate 2-kinase: bpln_1g22670.
  Acetate => Acetyl-CoA. ATP + Acetate + CoA <=> AMP + Diphosphate + Acetyl-CoA (R00235, EC 6.2.1.1). Catalysed by acetyl-CoA synthetase: bpln_1g12960, bpln_1g26450, bpln_2g08890.
  4-Hydroxy-2-oxoglutarate <=> Pyruvate + Glyoxylate (R00470, EC 4.1.3.42). Catalysed by 2-dehydro-3-deoxyphosphogluconate aldolase / (4S)-4-hydroxy-2-oxoglutarate aldolase: bpln_1g05260.
  N-Formylderivatives => Formate. Formamide + H2O <=> Formate + Ammonia (R00524, EC 3.5.1.49). Catalysed by formamidase: bpln_1g25070.
  N-Formylderivatives => Formate. N-Formyl-L-glutamate + H2O <=> Formate + L-Glutamate (R00525, EC 3.5.1.68). Catalysed by N-formylglutamate deformylase: bpln_1g26080.
  N-Formylderivatives => Formate. 10-Formyltetrahydrofolate + H2O <=> Formate + Tetrahydrofolate (R00944, EC 3.5.1.10). Catalysed by formyltetrahydrofolate deformylase: bpln_1g18730, bpln_1g31810, bpln_2g08630.
  N-Formylderivatives => Formate. L-Formylkynurenine + H2O <=> Formate + L-Kynurenine (R01959, EC 3.5.1.9). Catalysed by arylformamidase: bpln_1g29840.
  meso-Tartaric acid <=> 2-Hydroxy-3-oxosuccinate. meso-Tartaric acid + NAD+ <=> 2-Hydroxy-3-oxosuccinate + NADH + H+ (R02545, EC 1.1.1.93). Catalysed by tartrate dehydrogenase/decarboxylase / D-malate dehydrogenase: bpln_2g00140, bpln_2g28880.
  (R,R)-Tartaric acid <=> 2-Hydroxy-3-oxosuccinate. (R,R)-Tartaric acid + NAD+ <=> 2-Hydroxy-3-oxosuccinate + NADH + H+ (R06180, EC 1.1.1.93). Catalysed by tartrate dehydrogenase/decarboxylase / D-malate dehydrogenase: bpln_2g00140, bpln_2g28880.

[Modules complete in this genome]
  Glyoxylate cycle (M00012)
  Glycine cleavage system (M00621)
